Carnitine biosynthesis in Exophiala mesophila

Class: Amine and polyamine biosynthesis. Proteins placed by automatic annotation (unreviewed entries).

Member: trimethyllysine dioxygenase (EC 1.14.11.8). Genes: PV10_02864 (A0A0D2A878)
  N(6),N(6),N(6)-trimethyl-L-lysine + 2-oxoglutarate + O2 = (3S)-3-hydroxy-N(6),N(6),N(6)-trimethyl-L-lysine + succinate + CO2 [RHEA:14181]
